D-glycero-D-manno-heptose 7-phosphate biosynthesis in Leptospira tipperaryensis

Class: Carbohydrate biosynthesis. Proteins placed by automatic annotation (unreviewed entries).

Sub-pathway: D-glycero-alpha-D-manno-heptose 7-phosphate and D-glycero-beta-D-manno-heptose 7-phosphate from sedoheptulose 7-phosphate
Step 1 of 1: D-sedoheptulose-7-phosphate isomerase (EC 5.3.1.28). Genes: gmhA (A0128_09000, A0A1D7UWN2)
  2 D-sedoheptulose 7-phosphate = D-glycero-alpha-D-manno-heptose 7-phosphate + D-glycero-beta-D-manno-heptose 7-phosphate [RHEA:27489]
